Alanine, aspartate and glutamate metabolism - Flavobacterium adiutor
KEGG pathway fadi00250
Organism: Flavobacterium adiutor (Prokaryotes > Bacteria > Bacteroidota > Flavobacterium)
Derived from the reference map by orthology, which does not show that the pathway is active here.
Only part of this genome's gene assignments is listed here.
Class: Metabolism > Amino acid metabolism

## Reactions
- L-Glutamine => Ammonia + L-Glutamate. L-Glutamine + H2O <=> L-Glutamate + Ammonia (R00256, EC 6.3.5.5). Catalysed by carbamoyl-phosphate synthase large subunit: carB (ACNC7R_04740); carbamoyl-phosphate synthase small subunit: carA (ACNC7R_03430).
- L-Glutamine => Carbamoyl phosphate. 2 ATP + L-Glutamine + HCO3- + H2O <=> 2 ADP + Orthophosphate + L-Glutamate + Carbamoyl phosphate (R00575, EC 6.3.5.5). Catalysed by carbamoyl-phosphate synthase large subunit: carB; carbamoyl-phosphate synthase small subunit: carA.
- L-Glutamine => D-Glucosamine 6-phosphate. L-Glutamine + D-Fructose 6-phosphate <=> L-Glutamate + D-Glucosamine 6-phosphate (R00768, EC 2.6.1.16). Catalysed by glutamine---fructose-6-phosphate transaminase (isomerizing): glmS (ACNC7R_00835).
- L-Aspartate <=> L-Asparagine. ATP + L-Aspartate + L-Glutamine + H2O <=> AMP + Diphosphate + L-Asparagine + L-Glutamate (R00578, EC 6.3.5.4). Catalysed by asparagine synthase (glutamine-hydrolysing): asnB (ACNC7R_15955).
- N6-(1,2-Dicarboxyethyl)-AMP => Fumarate. N6-(1,2-Dicarboxyethyl)-AMP <=> Fumarate + AMP (R01083, EC 4.3.2.2). Catalysed by adenylosuccinate lyase: purB (ACNC7R_05740).
